Tmed7
Organism: Mus musculus (translated from human by orthology)
Identifier: D3YZZ5

Regulation collected from pathway and interaction resources:
- Binding partners, no direction known: Tirap [HINT, InnateDB; PMID 12721283, 14517278]; Tlr4 [HINT, InnateDB; PMID 14517278, 14519765]; Tmed7 [HINT, InnateDB; PMID 12237308, 14519765, 19412184]